Non-phosphorylated Entner-Doudoroff pathway in Candidatus Heimdallarchaeota archaeon bin272

Genome GCA_020348965.1 (Asgardarchaeota); 8 of 11 orthologous groups present.

- Gdh, Glucose 1-dehydrogenase (COG1063; EC 1.1.1.47): JSV04_02365 (UCE14032.1, 410 aa), JSV04_02820 (UCE14121.1, 336 aa), JSV04_08320 (UCE12198.1, 280 aa), JSV04_08535 (UCE12240.1, 359 aa), JSV04_12440 (UCE12986.1, 351 aa)
  (1) D-glucose + NADP(+) = D-glucono-1,5-lactone + NADPH + H(+). (2) D-glucose + NAD(+) = D-glucono-1,5-lactone + NADH + H(+)
- Gld, Glucose 1-dehydrogenase (COG2303; EC 1.1.5.9): JSV04_10985 (UCE12705.1, 457 aa)
  a quinone + D-glucose = D-glucono-1,5-lactone + a quinol
- GntF, Gluconate kinase (COG1070; EC 2.7.1.12): JSV04_01585 (UCE13882.1, 532 aa), JSV04_04240 (UCE14392.1, 528 aa), JSV04_04490 (UCE14438.1, 354 aa)
  D-gluconate + ATP = 6-phospho-D-gluconate + ADP + H(+)
- Gad, Gluconate dehydratase (COG4948; EC 4.2.1.39): JSV04_14515 (UCE13384.1, 410 aa)
  D-gluconate = 2-dehydro-3-deoxy-D-gluconate + H2O
- CutA, Glyceraldehyde dehydrogenase large chain (COG1529; EC 1.2.99.8): JSV04_01405 (UCE13847.1, 774 aa), JSV04_02455 (UCE14049.1, 800 aa), JSV04_15435 (UCE13557.1, 777 aa)
  D-glyceraldehyde + A + H2O = (R)-glycerate + AH2 + H(+)
- CutB, Glyceraldehyde dehydrogenase medium chain (COG1319; EC 1.2.99.8): JSV04_15425 (UCE13556.1, 277 aa)
  D-glyceraldehyde + A + H2O = (R)-glycerate + AH2 + H(+)
- CutC, Glyceraldehyde dehydrogenase small chain (COG2080; EC 1.2.99.8): JSV04_01410 (UCE13848.1, 161 aa), JSV04_02460 (UCE14050.1, 154 aa), JSV04_04980 (UCE14533.1, 155 aa), JSV04_15430 (UCE15208.1, 156 aa)
  D-glyceraldehyde + A + H2O = (R)-glycerate + AH2 + H(+)
- GckA, Glycerate 2-kinase (COG2379; EC 2.7.1.165): JSV04_14900 (UCE13457.1, 474 aa)
  (R)-glycerate + ATP = (2R)-2-phosphoglycerate + ADP + H(+)
Not found in this genome: Gnl (COG3386), GntK (COG3265), GarK (COG1929)
